Protein ubiquitination in Phytophthora fragariae

Class: Protein modification. Proteins placed by automatic annotation (unreviewed entries).

Other members. Genes: PF005_g22295 (A0A6A3E898), PF005_g17024 (A0A6A3EYB3), PF005_g8415 (A0A6A3F5Q9), PF005_g17474 (A0A6A3FLZ3), PF005_g4235 (A0A6A3M5T4), PF005_g16052 (A0A6A3RKH0), PF005_g15297 (A0A6A3RTQ4), PF005_g2481 (A0A6A3SLI4), PF005_g2736 (A0A6A3TEC7), PF005_g4860 (A0A6A3TFK0), PF005_g9794 (A0A6A3U665), PF005_g927 (A0A6A3UXK1), PF005_g16734 (A0A6A3X5T6), PF005_g14065 (A0A6A3XKT0), PF005_g7314 (A0A6A3ZVN6), PF005_g1692 (A0A6A4AES4), PF005_g16002 (A0A6A4D0M8), PF005_g6201 (A0A6A4DWK4)
